2-dehydro-3-deoxy-D-gluconate degradation in Brenneria corticis

Class: Carbohydrate acid metabolism. Proteins placed by automatic annotation (unreviewed entries).

Sub-pathway: D-glyceraldehyde 3-phosphate and pyruvate from 2-dehydro-3-deoxy-D-gluconate
Step 2 of 2: 2-dehydro-3-deoxy-phosphogluconate aldolase (EC 4.1.2.14); 2-dehydro-3-deoxy-phosphogluconate/2-dehydro-3-deoxy-6-phosphogalactonate aldolase (EC 4.1.2.55). Genes: DDT56_06675 (A0A2U1U6C8)
  2-dehydro-3-deoxy-6-phospho-D-gluconate = D-glyceraldehyde 3-phosphate + pyruvate [RHEA:17089]
